Ccl24
Organism: Mus musculus (translated from human by orthology)
Identifier: Q9JKC0
Protein name: C-C motif chemokine 24

Regulation collected from pathway and interaction resources:
Nr1h3 (Oxysterols receptor LXR-alpha) represses transcription of Ccl24 [CytReg; PMID 18250151]